PpGpp biosynthesis in Providencia burhodogranariea DSM 19968

Class: Purine metabolism. Proteins placed by automatic annotation (unreviewed entries).

Sub-pathway: ppGpp from GDP
Step 1 of 1: guanosine-3',5'-bis(diphosphate) 3'-diphosphatase (EC 3.1.7.2). Genes: OOA_14730 (K8WLS4)
  guanosine 3',5'-bis(diphosphate) + H2O = GDP + diphosphate + H(+) [RHEA:14253]

Sub-pathway: ppGpp from GTP
Step 2 of 2: guanosine-5'-triphosphate,3'-diphosphate diphosphatase (EC 3.6.1.40). Genes: gppA (OOA_10886, K8WUT9)
  guanosine 3'-diphosphate 5'-triphosphate + H2O = guanosine 3',5'-bis(diphosphate) + phosphate + H(+) [RHEA:13073]
